Glycogen biosynthesis in Pelagovum pacificum

Class: Glycan biosynthesis. Proteins placed by automatic annotation (unreviewed entries).

Member: glucose-1-phosphate adenylyltransferase (EC 2.7.7.27). Genes: glgC (FHY64_19055, A0A5C5G7I9)
  alpha-D-glucose 1-phosphate + ATP + H(+) = ADP-alpha-D-glucose + diphosphate [RHEA:12120]
Member: starch synthase (EC 2.4.1.21). Genes: glgA (FHY64_19050, A0A5C5G9M2)
  [(1->4)-alpha-D-glucosyl](n) + ADP-alpha-D-glucose = [(1->4)-alpha-D-glucosyl](n+1) + ADP + H(+) [RHEA:18189]
Other members. Genes: glgB (FHY64_19060, A0A5C5G9M0)
